Carbohydrate-active enzymes of one genome, by CAZy family (locus or protein name [GenBank protein]).
Glycoside Hydrolases (GH) in 1 proteins; GlycosylTransferases (GT) in 12 proteins

GH18 (1): PCHAS_080080 (Pc10118w) [AAO06143.1]
GT1 (2): PCHAS_031060 (fragment) [CDR10992.1]; PCHAS_122490 [CDR14757.1]
GT2 (1): PCHAS_070860 [CDR11980.1]
GT4 (1): PCHAS_051630 [CDS46008.1]
GT22 (1): PCHAS_135930 [CDR16007.1]
GT31 (1): PCHAS_0409400 [VTZ67220.1]
GT50 (1): PCHAS_061110 [CDR11629.1]
GT66 (1): PCHAS_091290 (fragment) [CDS47076.1]
GT68 (1): PCHAS_081070 [CDR12527.1]
GT76 (1): PCHAS_146260 [CDR17150.1]
GT98 (1): PCHAS_1225100 [VTZ69723.1]
GTnc (1): PCHAS_0831000 [VTZ68520.1]

The entry described above is Plasmodium chabaudi chabaudi.